Organism: Streptomyces coryli. Proteins placed by automatic annotation (unreviewed entries).

Member: glycine hydroxymethyltransferase (EC 2.1.2.1). Genes: glyA (G5C51_08740, A0A6G4TWU4), glyA (G5C51_39795, A0A6G4UCS4)
  (6R)-5,10-methylene-5,6,7,8-tetrahydrofolate + glycine + H2O = (6S)-5,6,7,8-tetrahydrofolate + L-serine [RHEA:15481]
Member: methylenetetrahydrofolate reductase (NADH) (EC 1.5.1.54); methylenetetrahydrofolate reductase [NAD(P)H] (EC 1.5.1.20). Genes: metF (G5C51_21515, A0A6G4U5A2)
  (6S)-5-methyl-5,6,7,8-tetrahydrofolate + NAD(+) = (6R)-5,10-methylene-5,6,7,8-tetrahydrofolate + NADH + H(+) [RHEA:19821]
Member: methylenetetrahydrofolate dehydrogenase (NADP(+)) (EC 1.5.1.5); methenyltetrahydrofolate cyclohydrolase (EC 3.5.4.9). Genes: folD (G5C51_06440, A0A6G4TUQ1)
  (6R)-5,10-methylene-5,6,7,8-tetrahydrofolate + NADP(+) = (6R)-5,10-methenyltetrahydrofolate + NADPH [RHEA:22812]
  (6R)-5,10-methenyltetrahydrofolate + H2O = (6R)-10-formyltetrahydrofolate + H(+) [RHEA:23700]
Member: methenyltetrahydrofolate cyclohydrolase (EC 3.5.4.9); methylenetetrahydrofolate dehydrogenase (NADP(+)) (EC 1.5.1.5). Genes: folD (G5C51_29190, A0A6G4U9U7)
  (6R)-5,10-methenyltetrahydrofolate + H2O = (6R)-10-formyltetrahydrofolate + H(+) [RHEA:23700]
  (6R)-5,10-methylene-5,6,7,8-tetrahydrofolate + NADP(+) = (6R)-5,10-methenyltetrahydrofolate + NADPH [RHEA:22812]

Pathway: tetrahydrofolate interconversion (one-carbon metabolism) in Streptomyces coryli.
